arginine and proline metabolic pathway
Pan paniscus, Rat Genome Database Pathway Ontology annotations

Those metabolic reactions involved in the synthesis, utilization and/or degradation of arginine - an essential amino acid - and proline - an amino acid that can play important roles in protein secondary structure.

Identifier: PW:0000050
Parent terms: is a amino acid metabolic pathway (KEGG)
Evidence codes: ISO sequence orthology

Genes annotated directly: ISO from SMPDB (20):
ALDH4A1, ARG1, ASL, ASS1, CKB, CPS1, DAO, EPRS1, GAMT, GATM, GLUD1, GOT1, NOS1, OAT, OTC, P4HA3, PRODH, PYCR2, RARS2, SLC25A15
